MapMan bin: Cell division > cell cycle organisation > chromosome segregation > centromere assembly and maintenance > centromere maintenance factor (GIP)
Species: Spirodela polyrhiza
Database: MapMan bin assignment (MapMan store resource 545)
Identifier: 13.2.3.2.2
Parent bin: Cell division > cell cycle organisation > chromosome segregation > centromere assembly and maintenance

Genes assigned to this bin (1):
- spipo28g0013800
